Organism: Siminovitchia fortis XLM16, genome GCF_030123425.1 (Bacilli); 9 of 11 orthologous groups of one pathway present.

- PrsA, Phosphoribosylpyrophosphate synthetase (COG0462; EC 2.7.6.1): QNH23_RS15800 (WP_120074476.1, 319 aa)
- HisG, ATP phosphoribosyltransferase (COG0040; EC 2.4.2.17): QNH23_RS10790 (WP_120071376.1, 206 aa)
- HisI2, Phosphoribosyl-ATP pyrophosphohydrolase (COG0140; EC 3.6.1.31): QNH23_RS10760 (WP_120071389.1, 216 aa)
- HisI1, Phosphoribosyl-AMP cyclohydrolase (COG0139; EC 3.5.4.19): QNH23_RS10760 (WP_120071389.1, 216 aa)
- HisA, Phosphoribosylformimino-5-aminoimidazole carboxamide ribonucleotide (ProFAR) isomerase (COG0106; EC 5.3.1.16): QNH23_RS10770 (WP_120071384.1, 232 aa)
- HisF, Imidazole glycerol-phosphate, synthase subunit (COG0107; EC 4.3.2.10): QNH23_RS10765 (WP_120071386.1, 251 aa)
- HisB2, Imidazole glycerol-phosphate dehydratase (COG0131; EC 4.2.1.19): QNH23_RS10775 (WP_120071382.1, 195 aa)
- HIS2, Histidinol phosphatase, PHP family (COG1387; EC 3.1.3.15): QNH23_RS03030 (WP_120075453.1, 573 aa)
- HisD, Histidinol dehydrogenase (COG0141; EC 1.1.1.23): QNH23_RS10785 (WP_120071378.1, 427 aa)
Not found in this genome: HisH (COG0118), HisB1/GmhB (COG0241)

Pathway or system: Histidine biosynthesis.
